MapMan bin: Protein biosynthesis > mRNA quality control > NGD No-Go Decay
Species: Helianthus annuus
Database: MapMan bin assignment (PLAZA 5.0)
Identifier: 17.3.3
Parent bin: Protein biosynthesis > mRNA quality control
Child terms with annotated genes: Protein biosynthesis > mRNA quality control > NGD No-Go Decay > DOM34-HBS1 aberrant mRNA detection complex (2); Protein biosynthesis > mRNA quality control > NGD No-Go Decay > Ribosome-associated Quality Control (RQC) complex (4); Protein biosynthesis > mRNA quality control > NGD No-Go Decay > peptidyl-tRNA hydrolase (VMS1) (2)

Protein biosynthesis > mRNA quality control > NGD No-Go Decay > DOM34-HBS1 aberrant mRNA detection complex (2):
HanXRQChr05g0156871 HanXRQChr12g0371811

Protein biosynthesis > mRNA quality control > NGD No-Go Decay > Ribosome-associated Quality Control (RQC) complex (4):
- HanXRQChr10g0312111
- HanXRQChr11g0353941
- HanXRQChr15g0480381
- HanXRQChr17g0542101

Protein biosynthesis > mRNA quality control > NGD No-Go Decay > peptidyl-tRNA hydrolase (VMS1) (2):
HanXRQChr04g0122211, HanXRQChr13g0425441
